Multi-process regulation > Programmed Cell Death (PCD) system > vacuole-mediated cell death > cysteine proteinase (VPE)
Chara braunii, MapMan bin assignment (PLAZA 5.0)

Identifier: 27.2.4.1
Parent bin: Multi-process regulation > Programmed Cell Death (PCD) system > vacuole-mediated cell death

Genes assigned to this bin (3):
- CBR_g12919
- CBR_g38066
- CBR_g8055
